Degradation of flavonoids - Microbacterium schleiferi
KEGG pathway msf00946
Organism: Microbacterium schleiferi (Prokaryotes > Bacteria > Actinomycetota > Microbacterium)
The steps and any description are KEGG's general ones. This genome's genes are matched to them by orthology.
Class: Metabolism > Biosynthesis of other secondary metabolites

[Reactions]
- Daidzin => Daidzein. Daidzin + H2O <=> Daidzein + beta-D-Glucose (R13051, EC 3.2.1.21). Catalysed by beta-glucosidase: IT882_13735, IT882_00645.
- Genistin => Genistein. Genistin + H2O <=> Genistein + beta-D-Glucose (R13052, EC 3.2.1.21). Catalysed by beta-glucosidase: IT882_13735, IT882_00645.
- Isoquercitrin => Quercetin. Isoquercitrin + H2O <=> Quercetin + beta-D-Glucose (R13065, EC 3.2.1.21). Catalysed by beta-glucosidase: IT882_13735, IT882_00645.
- Naringenin 7-O-beta-D-glucoside => Naringenin. Naringenin 7-O-beta-D-glucoside + H2O <=> Naringenin + beta-D-Glucose (R13081, EC 3.2.1.21). Catalysed by beta-glucosidase: IT882_13735, IT882_00645.
